# Alanine, aspartate and glutamate metabolism - Methanosphaerula palustris
KEGG pathway mpl00250
Organism: Methanosphaerula palustris (Prokaryotes > Archaea > Methanobacteriota > Methanosphaerula)
Genes are placed on KEGG's reference pathway by orthology. The organism may not use every step.
Class: Metabolism > Amino acid metabolism

Reactions
  L-Glutamate <=> Ammonia + 2-Oxoglutarate. L-Glutamate + NADP+ + H2O <=> 2-Oxoglutarate + Ammonia + NADPH + H+ (R00248, EC 1.4.1.13). Catalysed by glutamate synthase (NADPH) small chain: Mpal_1828.
  L-Glutamine + 2-Oxoglutarate => L-Glutamate. 2 L-Glutamate + NADP+ <=> L-Glutamine + 2-Oxoglutarate + NADPH + H+ (R00114, EC 1.4.1.13). Catalysed by glutamate synthase (NADPH) small chain: Mpal_1828.
  L-Glutamate => L-Glutamine. ATP + L-Glutamate + Ammonia <=> ADP + Orthophosphate + L-Glutamine (R00253, EC 6.3.1.2). Catalysed by glutamine synthetase: Mpal_2711.
  L-Glutamine => Ammonia + L-Glutamate. L-Glutamine + H2O <=> L-Glutamate + Ammonia (R00256, EC 3.5.1.2, 6.3.5.5). Catalysed by carbamoyl-phosphate synthase large subunit: Mpal_0836, Mpal_2319; carbamoyl-phosphate synthase small subunit: Mpal_2318; phosphoribosylformylglycinamidine synthase subunit PurQ / glutaminase: Mpal_0979.
  L-Glutamine => Carbamoyl phosphate. 2 ATP + L-Glutamine + HCO3- + H2O <=> 2 ADP + Orthophosphate + L-Glutamate + Carbamoyl phosphate (R00575, EC 6.3.5.5). Catalysed by carbamoyl-phosphate synthase large subunit: Mpal_0836, Mpal_2319; carbamoyl-phosphate synthase small subunit: Mpal_2318.
  L-Glutamine => D-Glucosamine 6-phosphate. L-Glutamine + D-Fructose 6-phosphate <=> L-Glutamate + D-Glucosamine 6-phosphate (R00768, EC 2.6.1.16). Catalysed by glutamine---fructose-6-phosphate transaminase (isomerizing): Mpal_0312.
  L-Glutamine => 5-Phosphoribosylamine. 5-Phosphoribosylamine + Diphosphate + L-Glutamate <=> L-Glutamine + 5-Phospho-alpha-D-ribose 1-diphosphate + H2O (R01072, EC 2.4.2.14). Catalysed by amidophosphoribosyltransferase: Mpal_0394.
  L-Aspartate <=> Oxaloacetate. L-Aspartate + 2-Oxoglutarate <=> Oxaloacetate + L-Glutamate (R00355, EC 2.6.1.1). Catalysed by aspartate aminotransferase: Mpal_0421, Mpal_2410.
  L-Aspartate <=> L-Asparagine. ATP + L-Aspartate + L-Glutamine + H2O <=> AMP + Diphosphate + L-Asparagine + L-Glutamate (R00578, EC 6.3.5.4). Catalysed by asparagine synthase (glutamine-hydrolysing): Mpal_0838, Mpal_1295.
  L-Aspartate => N6-(1,2-Dicarboxyethyl)-AMP. GTP + IMP + L-Aspartate <=> GDP + Orthophosphate + N6-(1,2-Dicarboxyethyl)-AMP (R01135, EC 6.3.4.4). Catalysed by adenylosuccinate synthase: Mpal_2232.
  N6-(1,2-Dicarboxyethyl)-AMP => Fumarate. N6-(1,2-Dicarboxyethyl)-AMP <=> Fumarate + AMP (R01083, EC 4.3.2.2). Catalysed by adenylosuccinate lyase: Mpal_1701.
  L-Aspartate => N-Carbamoyl-L-aspartate. Carbamoyl phosphate + L-Aspartate <=> Orthophosphate + N-Carbamoyl-L-aspartate (R01397, EC 2.1.3.2). Catalysed by aspartate carbamoyltransferase catalytic subunit: Mpal_2536; aspartate carbamoyltransferase regulatory subunit: Mpal_2537.
  L-Aspartate => N-(L-Arginino)succinate. ATP + L-Citrulline + L-Aspartate <=> AMP + Diphosphate + N-(L-Arginino)succinate (R01954, EC 6.3.4.5). Catalysed by argininosuccinate synthase: Mpal_2320.
  N-(L-Arginino)succinate => Fumarate. N-(L-Arginino)succinate <=> Fumarate + L-Arginine (R01086, EC 4.3.2.1). Catalysed by argininosuccinate lyase: Mpal_1078.
